Organism: Panicum virgatum
Source: PlantRegMap (part 3 of 13)

Genes with the motif in their promoter, continued:
Pavir.2KG466400, Pavir.2KG467300, Pavir.2KG467400, Pavir.2KG468700, Pavir.2KG469100, Pavir.2KG469200, Pavir.2KG469800, Pavir.2KG471800, Pavir.2KG472100, Pavir.2KG472200, Pavir.2KG472300, Pavir.2KG473000, Pavir.2KG473200, Pavir.2KG474300, Pavir.2KG474700, Pavir.2KG475300, Pavir.2KG476300, Pavir.2KG476700, Pavir.2KG476800, Pavir.2KG476900, Pavir.2KG477100, Pavir.2KG477200, Pavir.2KG479300, Pavir.2KG479400, Pavir.2KG479500,
Pavir.2KG480900, Pavir.2KG481100, Pavir.2KG481300, Pavir.2KG481800, Pavir.2KG482200, Pavir.2KG483800, Pavir.2KG484000, Pavir.2KG485700, Pavir.2KG486400, Pavir.2KG486700, Pavir.2KG486900, Pavir.2KG487300, Pavir.2KG487600, Pavir.2KG488300, Pavir.2KG488400, Pavir.2KG488700, Pavir.2KG489000, Pavir.2KG489100, Pavir.2KG489500, Pavir.2KG490100, Pavir.2KG491100, Pavir.2KG491300, Pavir.2KG491700, Pavir.2KG492800, Pavir.2KG494400,
Pavir.2KG494500, Pavir.2KG494900, Pavir.2KG495000, Pavir.2KG495300, Pavir.2KG495400, Pavir.2KG495500, Pavir.2KG495700, Pavir.2KG496000, Pavir.2KG496300, Pavir.2KG496400, Pavir.2KG497100, Pavir.2KG497500, Pavir.2KG498400, Pavir.2KG498600, Pavir.2KG498800, Pavir.2KG499100, Pavir.2KG499400, Pavir.2KG500300, Pavir.2KG500400, Pavir.2KG500700, Pavir.2KG501000, Pavir.2KG501100, Pavir.2KG501600, Pavir.2KG501700, Pavir.2KG501900,
Pavir.2KG502200, Pavir.2KG502500, Pavir.2KG503800, Pavir.2KG504300, Pavir.2KG504800, Pavir.2KG504900, Pavir.2KG505300, Pavir.2KG505700, Pavir.2KG506500, Pavir.2KG506700, Pavir.2KG507000, Pavir.2KG507100, Pavir.2KG507200, Pavir.2KG507600, Pavir.2KG508100, Pavir.2KG508900, Pavir.2KG509600, Pavir.2KG511000, Pavir.2KG511500, Pavir.2KG511600, Pavir.2KG512000, Pavir.2KG513800, Pavir.2KG514100, Pavir.2KG515000, Pavir.2KG515100,
Pavir.2KG515400, Pavir.2KG515500, Pavir.2KG515700, Pavir.2KG515900, Pavir.2KG516000, Pavir.2KG516200, Pavir.2KG517400, Pavir.2KG518700, Pavir.2KG518800, Pavir.2KG518900, Pavir.2KG519000, Pavir.2KG522700, Pavir.2KG522800, Pavir.2KG523100, Pavir.2KG523700, Pavir.2KG523800, Pavir.2KG523900, Pavir.2KG524100, Pavir.2KG524700, Pavir.2KG524900, Pavir.2KG525000, Pavir.2KG525400, Pavir.2KG526200, Pavir.2KG527000, Pavir.2KG527200,
Pavir.2KG527900, Pavir.2KG528800, Pavir.2KG528900, Pavir.2KG529300, Pavir.2KG530200, Pavir.2KG530500, Pavir.2KG530600, Pavir.2KG530700, Pavir.2KG531300, Pavir.2KG534100, Pavir.2KG534600, Pavir.2KG534700, Pavir.2KG534800, Pavir.2KG535600, Pavir.2KG535700, Pavir.2KG536100, Pavir.2KG537200, Pavir.2KG537400, Pavir.2KG537500, Pavir.2KG537800, Pavir.2KG538100, Pavir.2KG538300, Pavir.2KG538800, Pavir.2KG538900, Pavir.2KG539000,
Pavir.2KG539200, Pavir.2KG539500, Pavir.2KG539800, Pavir.2KG541200, Pavir.2KG541300, Pavir.2KG542500, Pavir.2KG543000, Pavir.2KG543400, Pavir.2KG543600, Pavir.2KG543700, Pavir.2KG544300, Pavir.2KG544400, Pavir.2KG546000, Pavir.2KG546300, Pavir.2KG546900, Pavir.2KG547100, Pavir.2KG547400, Pavir.2KG547700, Pavir.2KG548300, Pavir.2KG548500, Pavir.2KG549100, Pavir.2KG549200, Pavir.2KG549300, Pavir.2KG549400, Pavir.2KG550000,
Pavir.2KG550700, Pavir.2KG551500, Pavir.2KG552100, Pavir.2KG552200, Pavir.2KG552400, Pavir.2KG552600, Pavir.2KG552700, Pavir.2KG553100, Pavir.2KG553700, Pavir.2KG554000, Pavir.2KG554600, Pavir.2KG555100, Pavir.2KG555200, Pavir.2KG555600, Pavir.2KG557100, Pavir.2KG557600, Pavir.2KG557800, Pavir.2KG558100, Pavir.2KG558300, Pavir.2KG558700, Pavir.2KG559100, Pavir.2KG559200, Pavir.2KG559300, Pavir.2KG559600, Pavir.2KG559800,
Pavir.2KG560700, Pavir.2KG561300, Pavir.2KG561400, Pavir.2KG562100, Pavir.2KG563000, Pavir.2KG563300, Pavir.2KG563900, Pavir.2KG565000, Pavir.2KG566000, Pavir.2KG566100, Pavir.2KG566400, Pavir.2KG566600, Pavir.2KG566700, Pavir.2KG567900, Pavir.2KG568300, Pavir.2KG568600, Pavir.2KG568800, Pavir.2KG569100, Pavir.2KG570100, Pavir.2KG570900, Pavir.2KG571600, Pavir.2KG571700, Pavir.2KG571900, Pavir.2KG572400, Pavir.2KG572500,
Pavir.2KG572600, Pavir.2KG574000, Pavir.2KG574200, Pavir.2KG574300, Pavir.2KG574500, Pavir.2KG574600, Pavir.2KG575200, Pavir.2KG575500, Pavir.2KG575800, Pavir.2KG576400, Pavir.2KG576700, Pavir.2KG577800, Pavir.2KG578200, Pavir.2KG578600, Pavir.2KG579000, Pavir.2KG579100, Pavir.2KG579700, Pavir.2KG579900, Pavir.2KG580000, Pavir.2KG580100, Pavir.2KG580200, Pavir.2KG580400, Pavir.2KG580900, Pavir.2KG581000, Pavir.2KG581300,
Pavir.2KG582800, Pavir.2KG582900, Pavir.2KG583700, Pavir.2KG583900, Pavir.2KG584200, Pavir.2KG585900, Pavir.2KG586000, Pavir.2KG587500, Pavir.2KG587600, Pavir.2KG587800, Pavir.2KG589200, Pavir.2KG591000, Pavir.2KG591300, Pavir.2KG592000, Pavir.2KG592100, Pavir.2KG592500, Pavir.2KG592900, Pavir.2KG593900, Pavir.2KG594300, Pavir.2KG594400, Pavir.2KG595500, Pavir.2KG595600, Pavir.2KG595800, Pavir.2KG596500, Pavir.2NG000300,
Pavir.2NG000600, Pavir.2NG002000, Pavir.2NG002300, Pavir.2NG003200, Pavir.2NG003600, Pavir.2NG004200, Pavir.2NG004300, Pavir.2NG004400, Pavir.2NG005700, Pavir.2NG006600, Pavir.2NG006800, Pavir.2NG008000, Pavir.2NG008300, Pavir.2NG008500, Pavir.2NG008800, Pavir.2NG010100, Pavir.2NG010200, Pavir.2NG010800, Pavir.2NG011000, Pavir.2NG011100, Pavir.2NG011200, Pavir.2NG012000, Pavir.2NG012100, Pavir.2NG013200, Pavir.2NG013500,
Pavir.2NG013700, Pavir.2NG015800, Pavir.2NG016800, Pavir.2NG017300, Pavir.2NG018200, Pavir.2NG019300, Pavir.2NG020200, Pavir.2NG020600, Pavir.2NG020800, Pavir.2NG020900, Pavir.2NG021300, Pavir.2NG023700, Pavir.2NG024100, Pavir.2NG024200, Pavir.2NG026400, Pavir.2NG026500, Pavir.2NG026900, Pavir.2NG027000, Pavir.2NG027100, Pavir.2NG028600, Pavir.2NG028700, Pavir.2NG029800, Pavir.2NG030200, Pavir.2NG031400, Pavir.2NG031800,
Pavir.2NG032500, Pavir.2NG032900, Pavir.2NG033400, Pavir.2NG033500, Pavir.2NG033600, Pavir.2NG033700, Pavir.2NG034100, Pavir.2NG034300, Pavir.2NG034500, Pavir.2NG034600, Pavir.2NG034700, Pavir.2NG036700, Pavir.2NG037000, Pavir.2NG038400, Pavir.2NG039100, Pavir.2NG039800, Pavir.2NG040200, Pavir.2NG040300, Pavir.2NG040400, Pavir.2NG040700, Pavir.2NG041000, Pavir.2NG041400, Pavir.2NG041500, Pavir.2NG041700, Pavir.2NG042100,
Pavir.2NG043000, Pavir.2NG043400, Pavir.2NG043900, Pavir.2NG044100, Pavir.2NG044400, Pavir.2NG044600, Pavir.2NG044700, Pavir.2NG044900, Pavir.2NG045300, Pavir.2NG045700, Pavir.2NG045800, Pavir.2NG046100, Pavir.2NG047100, Pavir.2NG047500, Pavir.2NG048300, Pavir.2NG048400, Pavir.2NG048500, Pavir.2NG049000, Pavir.2NG049100, Pavir.2NG050400, Pavir.2NG050600, Pavir.2NG051400, Pavir.2NG051500, Pavir.2NG051700, Pavir.2NG052400,
Pavir.2NG052800, Pavir.2NG053200, Pavir.2NG054300, Pavir.2NG054600, Pavir.2NG054800, Pavir.2NG054900, Pavir.2NG055200, Pavir.2NG055500, Pavir.2NG055900, Pavir.2NG057000, Pavir.2NG057200, Pavir.2NG060000, Pavir.2NG060800, Pavir.2NG061200, Pavir.2NG061300, Pavir.2NG061400, Pavir.2NG062300, Pavir.2NG062500, Pavir.2NG062600, Pavir.2NG062800, Pavir.2NG062900, Pavir.2NG064600, Pavir.2NG065100, Pavir.2NG065300, Pavir.2NG065600,
Pavir.2NG065800, Pavir.2NG066300, Pavir.2NG066900, Pavir.2NG067500, Pavir.2NG067600, Pavir.2NG068500, Pavir.2NG068600, Pavir.2NG068700, Pavir.2NG069000, Pavir.2NG069300, Pavir.2NG069900, Pavir.2NG070500, Pavir.2NG070900, Pavir.2NG071200, Pavir.2NG071900, Pavir.2NG072000, Pavir.2NG072100, Pavir.2NG072600, Pavir.2NG073100, Pavir.2NG073500, Pavir.2NG073600, Pavir.2NG074100, Pavir.2NG074400, Pavir.2NG074600, Pavir.2NG074700,
Pavir.2NG075000, Pavir.2NG075100, Pavir.2NG075300, Pavir.2NG076200, Pavir.2NG076300, Pavir.2NG076400, Pavir.2NG076600, Pavir.2NG077100, Pavir.2NG077200, Pavir.2NG077300, Pavir.2NG077600, Pavir.2NG078000, Pavir.2NG078200, Pavir.2NG079000, Pavir.2NG079400, Pavir.2NG079500, Pavir.2NG079700, Pavir.2NG080100, Pavir.2NG080500, Pavir.2NG080600, Pavir.2NG081100, Pavir.2NG081400, Pavir.2NG082000, Pavir.2NG083500, Pavir.2NG084300,
Pavir.2NG084800, Pavir.2NG085500, Pavir.2NG085700, Pavir.2NG086000, Pavir.2NG087900, Pavir.2NG088500, Pavir.2NG088600, Pavir.2NG089800, Pavir.2NG090100, Pavir.2NG090400, Pavir.2NG090800, Pavir.2NG091900, Pavir.2NG092700, Pavir.2NG092900, Pavir.2NG093100, Pavir.2NG093200, Pavir.2NG093600, Pavir.2NG093800, Pavir.2NG093900, Pavir.2NG094900, Pavir.2NG095300, Pavir.2NG095700, Pavir.2NG098000, Pavir.2NG098400, Pavir.2NG099000,
Pavir.2NG099500, Pavir.2NG099600, Pavir.2NG100700, Pavir.2NG100800, Pavir.2NG101700, Pavir.2NG102200, Pavir.2NG103000, Pavir.2NG103700, Pavir.2NG103800, Pavir.2NG104100, Pavir.2NG104600, Pavir.2NG104900, Pavir.2NG105200, Pavir.2NG106200, Pavir.2NG107100, Pavir.2NG107900, Pavir.2NG108000, Pavir.2NG108100, Pavir.2NG108300, Pavir.2NG108700, Pavir.2NG108900, Pavir.2NG109400, Pavir.2NG111300, Pavir.2NG111700, Pavir.2NG112400,
Pavir.2NG112700, Pavir.2NG113600, Pavir.2NG113900, Pavir.2NG114000, Pavir.2NG114800, Pavir.2NG115200, Pavir.2NG116000, Pavir.2NG116700, Pavir.2NG116900, Pavir.2NG117200, Pavir.2NG117400, Pavir.2NG118100, Pavir.2NG118300, Pavir.2NG118500, Pavir.2NG119300, Pavir.2NG119500, Pavir.2NG119600, Pavir.2NG119900, Pavir.2NG122100, Pavir.2NG122400, Pavir.2NG122500, Pavir.2NG123600, Pavir.2NG124300, Pavir.2NG125300, Pavir.2NG125500,
Pavir.2NG125800, Pavir.2NG126100, Pavir.2NG126700, Pavir.2NG127000, Pavir.2NG128100, Pavir.2NG128300, Pavir.2NG129600, Pavir.2NG130900, Pavir.2NG131100, Pavir.2NG131200, Pavir.2NG131800, Pavir.2NG132300, Pavir.2NG133400, Pavir.2NG133900, Pavir.2NG134300, Pavir.2NG134400, Pavir.2NG135500, Pavir.2NG136200, Pavir.2NG136500, Pavir.2NG137500, Pavir.2NG137900, Pavir.2NG138600, Pavir.2NG138800, Pavir.2NG139700, Pavir.2NG140400,
Pavir.2NG140900, Pavir.2NG141400, Pavir.2NG141500, Pavir.2NG141700, Pavir.2NG141800, Pavir.2NG142000, Pavir.2NG142100, Pavir.2NG142300, Pavir.2NG142600, Pavir.2NG143000, Pavir.2NG143400, Pavir.2NG144600, Pavir.2NG145500, Pavir.2NG146300, Pavir.2NG147000, Pavir.2NG148400, Pavir.2NG148500, Pavir.2NG149100, Pavir.2NG149200, Pavir.2NG149300, Pavir.2NG149900, Pavir.2NG150300, Pavir.2NG151700, Pavir.2NG152800, Pavir.2NG153100,
Pavir.2NG154500, Pavir.2NG154900, Pavir.2NG155800, Pavir.2NG155900, Pavir.2NG156700, Pavir.2NG157000, Pavir.2NG158400, Pavir.2NG158500, Pavir.2NG158600, Pavir.2NG158700, Pavir.2NG159200, Pavir.2NG159600, Pavir.2NG159700, Pavir.2NG160500, Pavir.2NG160600, Pavir.2NG160800, Pavir.2NG161000, Pavir.2NG161300, Pavir.2NG162900, Pavir.2NG163400, Pavir.2NG163900, Pavir.2NG164600, Pavir.2NG164800, Pavir.2NG165100, Pavir.2NG165300,
Pavir.2NG165400, Pavir.2NG165700, Pavir.2NG166400, Pavir.2NG166700, Pavir.2NG167100, Pavir.2NG168100, Pavir.2NG168500, Pavir.2NG169200, Pavir.2NG169500, Pavir.2NG170200, Pavir.2NG170800, Pavir.2NG171000, Pavir.2NG171200, Pavir.2NG172200, Pavir.2NG172300, Pavir.2NG172400, Pavir.2NG172600, Pavir.2NG172700, Pavir.2NG173100, Pavir.2NG173300, Pavir.2NG173500, Pavir.2NG174700, Pavir.2NG175100, Pavir.2NG175600, Pavir.2NG175700,
Pavir.2NG176600, Pavir.2NG177200, Pavir.2NG178000, Pavir.2NG178500, Pavir.2NG178700, Pavir.2NG179100, Pavir.2NG179200, Pavir.2NG179500, Pavir.2NG179600, Pavir.2NG180600, Pavir.2NG181500, Pavir.2NG181600, Pavir.2NG182100, Pavir.2NG182200, Pavir.2NG182800, Pavir.2NG183300, Pavir.2NG183900, Pavir.2NG184500, Pavir.2NG184900, Pavir.2NG185100, Pavir.2NG185200, Pavir.2NG185400, Pavir.2NG185500, Pavir.2NG185600, Pavir.2NG186500,
Pavir.2NG187300, Pavir.2NG187400, Pavir.2NG187500, Pavir.2NG188300, Pavir.2NG188600, Pavir.2NG189100, Pavir.2NG189700, Pavir.2NG190600, Pavir.2NG191500, Pavir.2NG191600, Pavir.2NG191900, Pavir.2NG192700, Pavir.2NG194100, Pavir.2NG194300, Pavir.2NG195200, Pavir.2NG196700, Pavir.2NG197100, Pavir.2NG197400, Pavir.2NG197600, Pavir.2NG197800, Pavir.2NG198200, Pavir.2NG198500, Pavir.2NG199400, Pavir.2NG199500, Pavir.2NG199800,
Pavir.2NG200300, Pavir.2NG200400, Pavir.2NG201500, Pavir.2NG201600, Pavir.2NG201900, Pavir.2NG202000, Pavir.2NG202300, Pavir.2NG202500, Pavir.2NG202600, Pavir.2NG203000, Pavir.2NG203500, Pavir.2NG203700, Pavir.2NG204000, Pavir.2NG205000, Pavir.2NG207400, Pavir.2NG207800, Pavir.2NG208600, Pavir.2NG208800, Pavir.2NG209000, Pavir.2NG209500, Pavir.2NG209600, Pavir.2NG210400, Pavir.2NG210500, Pavir.2NG210600, Pavir.2NG211300,
Pavir.2NG211400, Pavir.2NG211600, Pavir.2NG212800, Pavir.2NG212900, Pavir.2NG213500, Pavir.2NG213600, Pavir.2NG213900, Pavir.2NG214000, Pavir.2NG214600, Pavir.2NG214900, Pavir.2NG215500, Pavir.2NG215600, Pavir.2NG217700, Pavir.2NG218200, Pavir.2NG218400, Pavir.2NG219200, Pavir.2NG220000, Pavir.2NG220500, Pavir.2NG220700, Pavir.2NG221600, Pavir.2NG221700, Pavir.2NG222000, Pavir.2NG222300, Pavir.2NG223100, Pavir.2NG225100,
Pavir.2NG225700, Pavir.2NG225800, Pavir.2NG225900, Pavir.2NG226000, Pavir.2NG227300, Pavir.2NG228400, Pavir.2NG229200, Pavir.2NG229500, Pavir.2NG230400, Pavir.2NG231600, Pavir.2NG231700, Pavir.2NG232700, Pavir.2NG232800, Pavir.2NG233600, Pavir.2NG233700, Pavir.2NG234800, Pavir.2NG235300, Pavir.2NG235400, Pavir.2NG235900, Pavir.2NG236600, Pavir.2NG237000, Pavir.2NG237700, Pavir.2NG238400, Pavir.2NG238700, Pavir.2NG239000,
Pavir.2NG239200, Pavir.2NG239300, Pavir.2NG239900, Pavir.2NG240100, Pavir.2NG241600, Pavir.2NG242400, Pavir.2NG242600, Pavir.2NG243100, Pavir.2NG243500, Pavir.2NG243700, Pavir.2NG244100, Pavir.2NG244800, Pavir.2NG244900, Pavir.2NG245300, Pavir.2NG245500, Pavir.2NG245700, Pavir.2NG246300, Pavir.2NG246900, Pavir.2NG247300, Pavir.2NG247700, Pavir.2NG248000, Pavir.2NG248200, Pavir.2NG248800, Pavir.2NG249000, Pavir.2NG249500,
Pavir.2NG250100, Pavir.2NG250200, Pavir.2NG251400, Pavir.2NG251900, Pavir.2NG252000, Pavir.2NG252900, Pavir.2NG253300, Pavir.2NG253500, Pavir.2NG254200, Pavir.2NG254400, Pavir.2NG254900, Pavir.2NG255600, Pavir.2NG255900, Pavir.2NG256000, Pavir.2NG257100, Pavir.2NG258000, Pavir.2NG258100, Pavir.2NG258800, Pavir.2NG259500, Pavir.2NG259700, Pavir.2NG260900, Pavir.2NG261400, Pavir.2NG262000, Pavir.2NG262300, Pavir.2NG262900,
Pavir.2NG263300, Pavir.2NG264200, Pavir.2NG264300, Pavir.2NG264600, Pavir.2NG264700, Pavir.2NG264800, Pavir.2NG265000, Pavir.2NG265100, Pavir.2NG265200, Pavir.2NG266100, Pavir.2NG267600, Pavir.2NG268600, Pavir.2NG269600, Pavir.2NG269900, Pavir.2NG270400, Pavir.2NG270600, Pavir.2NG270900, Pavir.2NG271300, Pavir.2NG271700, Pavir.2NG271800, Pavir.2NG272100, Pavir.2NG274400, Pavir.2NG274900, Pavir.2NG275000, Pavir.2NG275100,
Pavir.2NG275400, Pavir.2NG275600, Pavir.2NG275800, Pavir.2NG276000, Pavir.2NG276100, Pavir.2NG276600, Pavir.2NG276800, Pavir.2NG277000, Pavir.2NG277400, Pavir.2NG278400, Pavir.2NG278500, Pavir.2NG278800, Pavir.2NG280200, Pavir.2NG280300, Pavir.2NG281200, Pavir.2NG282500, Pavir.2NG283500, Pavir.2NG283600, Pavir.2NG283800, Pavir.2NG284000, Pavir.2NG284100, Pavir.2NG285900, Pavir.2NG286500, Pavir.2NG288800, Pavir.2NG289100,
Pavir.2NG289200, Pavir.2NG289800, Pavir.2NG290200, Pavir.2NG290600, Pavir.2NG290800, Pavir.2NG291900, Pavir.2NG292100, Pavir.2NG292700, Pavir.2NG293200, Pavir.2NG294200, Pavir.2NG295100, Pavir.2NG295500, Pavir.2NG295700, Pavir.2NG296300, Pavir.2NG297400, Pavir.2NG297500, Pavir.2NG298100, Pavir.2NG298500, Pavir.2NG298800, Pavir.2NG299700, Pavir.2NG300900, Pavir.2NG301000, Pavir.2NG301200, Pavir.2NG301500, Pavir.2NG304300,
Pavir.2NG304500, Pavir.2NG304600, Pavir.2NG305600, Pavir.2NG305700, Pavir.2NG305900, Pavir.2NG306500, Pavir.2NG306600, Pavir.2NG306900, Pavir.2NG307100, Pavir.2NG307300, Pavir.2NG307900, Pavir.2NG314000, Pavir.2NG314400, Pavir.2NG314800, Pavir.2NG314900, Pavir.2NG315100, Pavir.2NG316100, Pavir.2NG316200, Pavir.2NG318400, Pavir.2NG318700, Pavir.2NG318800, Pavir.2NG319000, Pavir.2NG319100, Pavir.2NG319400, Pavir.2NG319800,
Pavir.2NG319900, Pavir.2NG321100, Pavir.2NG321400, Pavir.2NG321800, Pavir.2NG321900, Pavir.2NG322000, Pavir.2NG322400, Pavir.2NG322700, Pavir.2NG323100, Pavir.2NG323300, Pavir.2NG323500, Pavir.2NG323600, Pavir.2NG323900, Pavir.2NG324100, Pavir.2NG324300, Pavir.2NG324400, Pavir.2NG324800, Pavir.2NG325000, Pavir.2NG325500, Pavir.2NG326000, Pavir.2NG327100, Pavir.2NG327700, Pavir.2NG328500, Pavir.2NG329400, Pavir.2NG330100,
Pavir.2NG330700, Pavir.2NG331000, Pavir.2NG331600, Pavir.2NG332100, Pavir.2NG332600, Pavir.2NG333800, Pavir.2NG336200, Pavir.2NG337400, Pavir.2NG337500, Pavir.2NG337900, Pavir.2NG338900, Pavir.2NG339200, Pavir.2NG339400, Pavir.2NG339600, Pavir.2NG340000, Pavir.2NG340400, Pavir.2NG342100, Pavir.2NG342700, Pavir.2NG342900, Pavir.2NG343700, Pavir.2NG346000, Pavir.2NG346300, Pavir.2NG346800, Pavir.2NG346900, Pavir.2NG348200,
Pavir.2NG348300, Pavir.2NG348400, Pavir.2NG348600, Pavir.2NG349100, Pavir.2NG349600, Pavir.2NG349700, Pavir.2NG349800, Pavir.2NG349900, Pavir.2NG350000, Pavir.2NG351500, Pavir.2NG351700, Pavir.2NG352200, Pavir.2NG352400, Pavir.2NG352500, Pavir.2NG353100, Pavir.2NG353600, Pavir.2NG353900, Pavir.2NG354200, Pavir.2NG354400, Pavir.2NG355000, Pavir.2NG355700, Pavir.2NG355900, Pavir.2NG357000, Pavir.2NG357600, Pavir.2NG358400,
Pavir.2NG358600, Pavir.2NG359900, Pavir.2NG360300, Pavir.2NG360900, Pavir.2NG362600, Pavir.2NG365900, Pavir.2NG366000, Pavir.2NG367300, Pavir.2NG371600, Pavir.2NG372300, Pavir.2NG372400, Pavir.2NG372700, Pavir.2NG372900, Pavir.2NG373100, Pavir.2NG374100, Pavir.2NG374400, Pavir.2NG374500, Pavir.2NG375300, Pavir.2NG375500, Pavir.2NG375600, Pavir.2NG376600, Pavir.2NG376900, Pavir.2NG377100, Pavir.2NG377700, Pavir.2NG378400,
Pavir.2NG378500, Pavir.2NG379100, Pavir.2NG379400, Pavir.2NG381300, Pavir.2NG381600, Pavir.2NG382500, Pavir.2NG382700, Pavir.2NG383100, Pavir.2NG383700, Pavir.2NG384900, Pavir.2NG385000, Pavir.2NG385300, Pavir.2NG386000, Pavir.2NG386600, Pavir.2NG387000, Pavir.2NG387400, Pavir.2NG389000, Pavir.2NG389500, Pavir.2NG390200, Pavir.2NG391500, Pavir.2NG391600, Pavir.2NG392100, Pavir.2NG392200, Pavir.2NG392300, Pavir.2NG392400,
Pavir.2NG392500, Pavir.2NG393400, Pavir.2NG393800, Pavir.2NG394200, Pavir.2NG394300, Pavir.2NG394400, Pavir.2NG395100, Pavir.2NG395800, Pavir.2NG396200, Pavir.2NG396300, Pavir.2NG396400, Pavir.2NG396500, Pavir.2NG397600, Pavir.2NG398400, Pavir.2NG398600, Pavir.2NG399000, Pavir.2NG399600, Pavir.2NG399700, Pavir.2NG400500, Pavir.2NG401200, Pavir.2NG401300, Pavir.2NG403400, Pavir.2NG403700, Pavir.2NG404600, Pavir.2NG404800,
Pavir.2NG405000, Pavir.2NG405100, Pavir.2NG405400, Pavir.2NG407200, Pavir.2NG407600, Pavir.2NG407800, Pavir.2NG408200, Pavir.2NG409000, Pavir.2NG409100, Pavir.2NG409700, Pavir.2NG409900, Pavir.2NG410000, Pavir.2NG410300, Pavir.2NG410900, Pavir.2NG411200, Pavir.2NG411800, Pavir.2NG411900, Pavir.2NG412200, Pavir.2NG412300, Pavir.2NG412700, Pavir.2NG413000, Pavir.2NG413400, Pavir.2NG413800, Pavir.2NG414200, Pavir.2NG414700,
Pavir.2NG415000, Pavir.2NG416400, Pavir.2NG417300, Pavir.2NG417600, Pavir.2NG417700, Pavir.2NG417900, Pavir.2NG419900, Pavir.2NG420900, Pavir.2NG421000, Pavir.2NG421600, Pavir.2NG422000, Pavir.2NG422600, Pavir.2NG422900, Pavir.2NG423000, Pavir.2NG423100, Pavir.2NG424100, Pavir.2NG424300, Pavir.2NG424900, Pavir.2NG425200, Pavir.2NG425300, Pavir.2NG425400, Pavir.2NG425500, Pavir.2NG426100, Pavir.2NG426800, Pavir.2NG427400,
Pavir.2NG427500, Pavir.2NG428300, Pavir.2NG428500, Pavir.2NG428700, Pavir.2NG428800, Pavir.2NG428900, Pavir.2NG429100, Pavir.2NG429400, Pavir.2NG429700, Pavir.2NG429800, Pavir.2NG430200, Pavir.2NG430400, Pavir.2NG431800, Pavir.2NG431900, Pavir.2NG433000, Pavir.2NG434600, Pavir.2NG434700, Pavir.2NG435800, Pavir.2NG436100, Pavir.2NG436500, Pavir.2NG436600, Pavir.2NG436700, Pavir.2NG437000, Pavir.2NG437100, Pavir.2NG437300,
Pavir.2NG437500, Pavir.2NG438200, Pavir.2NG438400, Pavir.2NG439500, Pavir.2NG439800, Pavir.2NG440600, Pavir.2NG441500, Pavir.2NG441600, Pavir.2NG441900, Pavir.2NG442200, Pavir.2NG442300, Pavir.2NG442900, Pavir.2NG443200, Pavir.2NG444700, Pavir.2NG444800, Pavir.2NG445400, Pavir.2NG446000, Pavir.2NG446600, Pavir.2NG446700, Pavir.2NG447200, Pavir.2NG447600, Pavir.2NG448100, Pavir.2NG448500, Pavir.2NG448900, Pavir.2NG449000,
Pavir.2NG449200, Pavir.2NG450500, Pavir.2NG451100, Pavir.2NG451900, Pavir.2NG452300, Pavir.2NG452500, Pavir.2NG452800, Pavir.2NG452900, Pavir.2NG453400, Pavir.2NG455100, Pavir.2NG455300, Pavir.2NG455900, Pavir.2NG457900, Pavir.2NG458700, Pavir.2NG458800, Pavir.2NG459600, Pavir.2NG461500, Pavir.2NG463300, Pavir.2NG463400, Pavir.2NG464200, Pavir.2NG464400, Pavir.2NG465100, Pavir.2NG466500, Pavir.2NG466800, Pavir.2NG467300,
Pavir.2NG468000, Pavir.2NG468900, Pavir.2NG469400, Pavir.2NG469500, Pavir.2NG469600, Pavir.2NG470100, Pavir.2NG470500, Pavir.2NG470900, Pavir.2NG471400, Pavir.2NG472500, Pavir.2NG473200, Pavir.2NG473300, Pavir.2NG473800, Pavir.2NG474100, Pavir.2NG475500, Pavir.2NG477100, Pavir.2NG477600, Pavir.2NG477900, Pavir.2NG478000, Pavir.2NG480400, Pavir.2NG480600, Pavir.2NG480700, Pavir.2NG481000, Pavir.2NG481300, Pavir.2NG482000,
Pavir.2NG482500, Pavir.2NG482800, Pavir.2NG482900, Pavir.2NG483100, Pavir.2NG483600, Pavir.2NG483800, Pavir.2NG483900, Pavir.2NG484000, Pavir.2NG484100, Pavir.2NG484400, Pavir.2NG485000, Pavir.2NG485100, Pavir.2NG485300, Pavir.2NG485400, Pavir.2NG485500, Pavir.2NG485600, Pavir.2NG485700, Pavir.2NG485800, Pavir.2NG486000, Pavir.2NG487700, Pavir.2NG488100, Pavir.2NG488300, Pavir.2NG488400, Pavir.2NG489000, Pavir.2NG489300,
Pavir.2NG489400, Pavir.2NG489600, Pavir.2NG489700, Pavir.2NG490100, Pavir.2NG490200, Pavir.2NG490400, Pavir.2NG490800, Pavir.2NG491700, Pavir.2NG491800, Pavir.2NG492000, Pavir.2NG492300, Pavir.2NG492400, Pavir.2NG492900, Pavir.2NG493200, Pavir.2NG494100, Pavir.2NG494600, Pavir.2NG494900, Pavir.2NG495300, Pavir.2NG495400, Pavir.2NG495700, Pavir.2NG496300, Pavir.2NG496400, Pavir.2NG496900, Pavir.2NG497400, Pavir.2NG497700,
Pavir.2NG497800, Pavir.2NG498100, Pavir.2NG498700, Pavir.2NG498900, Pavir.2NG499000, Pavir.2NG499400, Pavir.2NG500500, Pavir.2NG500600, Pavir.2NG501000, Pavir.2NG501800, Pavir.2NG503000, Pavir.2NG504000, Pavir.2NG504100, Pavir.2NG504200, Pavir.2NG504500, Pavir.2NG504900, Pavir.2NG505900, Pavir.2NG506200, Pavir.2NG508300, Pavir.2NG508600, Pavir.2NG509500, Pavir.2NG509800, Pavir.2NG510200, Pavir.2NG510800, Pavir.2NG511000,
Pavir.2NG511100, Pavir.2NG511300, Pavir.2NG511400, Pavir.2NG512000, Pavir.2NG512800, Pavir.2NG513000, Pavir.2NG513500, Pavir.2NG513600, Pavir.2NG514200, Pavir.2NG515700, Pavir.2NG516300, Pavir.2NG517100, Pavir.2NG517200, Pavir.2NG517400, Pavir.2NG518100, Pavir.2NG519100, Pavir.2NG519200, Pavir.2NG519300, Pavir.2NG520100, Pavir.2NG520600, Pavir.2NG520900, Pavir.2NG521200, Pavir.2NG521900, Pavir.2NG522000, Pavir.2NG523000,
Pavir.2NG525100, Pavir.2NG526200, Pavir.2NG526600, Pavir.2NG527900, Pavir.2NG528300, Pavir.2NG528400, Pavir.2NG528500, Pavir.2NG528600, Pavir.2NG529400, Pavir.2NG529900, Pavir.2NG530100, Pavir.2NG530600, Pavir.2NG530900, Pavir.2NG531600, Pavir.2NG532200, Pavir.2NG533000, Pavir.2NG533400, Pavir.2NG533500, Pavir.2NG534400, Pavir.2NG534900, Pavir.2NG535700, Pavir.2NG535900, Pavir.2NG537200, Pavir.2NG537900, Pavir.2NG538300,
Pavir.2NG540000, Pavir.2NG540200, Pavir.2NG540700, Pavir.2NG541400, Pavir.2NG541800, Pavir.2NG542100, Pavir.2NG542300, Pavir.2NG542400, Pavir.2NG542800, Pavir.2NG543000, Pavir.2NG543100, Pavir.2NG543500, Pavir.2NG543700, Pavir.2NG543800, Pavir.2NG544000, Pavir.2NG544400, Pavir.2NG544600, Pavir.2NG544700, Pavir.2NG544900, Pavir.2NG545200, Pavir.2NG545800, Pavir.2NG546600, Pavir.2NG546700, Pavir.2NG547500, Pavir.2NG547700,
Pavir.2NG547800, Pavir.2NG547900, Pavir.2NG548000, Pavir.2NG548200, Pavir.2NG548800, Pavir.2NG548900, Pavir.2NG550100, Pavir.2NG550200, Pavir.2NG550600, Pavir.2NG550700, Pavir.2NG550800, Pavir.2NG550900, Pavir.2NG551000, Pavir.2NG551600, Pavir.2NG551900, Pavir.2NG552200, Pavir.2NG552700, Pavir.2NG552800, Pavir.2NG553000, Pavir.2NG553200, Pavir.2NG553300, Pavir.2NG553400, Pavir.2NG553500, Pavir.2NG553700, Pavir.2NG554200,
Pavir.2NG554400, Pavir.2NG554600, Pavir.2NG554800, Pavir.2NG555000, Pavir.2NG555500, Pavir.2NG556100, Pavir.2NG556400, Pavir.2NG556600, Pavir.2NG556900, Pavir.2NG557200, Pavir.2NG557300, Pavir.2NG557700, Pavir.2NG558700, Pavir.2NG558800, Pavir.2NG559000, Pavir.2NG559800, Pavir.2NG559900, Pavir.2NG560200, Pavir.2NG560400, Pavir.2NG561000, Pavir.2NG561700, Pavir.2NG562000, Pavir.2NG563200, Pavir.2NG564700, Pavir.2NG565100,
Pavir.2NG565300, Pavir.2NG565500, Pavir.2NG566100, Pavir.2NG566300, Pavir.2NG567600, Pavir.2NG567800, Pavir.2NG567900, Pavir.2NG569200, Pavir.2NG569300, Pavir.2NG569700, Pavir.2NG572400, Pavir.2NG572900, Pavir.2NG573600, Pavir.2NG573900, Pavir.2NG575100, Pavir.2NG575300, Pavir.2NG575500, Pavir.2NG577300, Pavir.2NG578200, Pavir.2NG579400, Pavir.2NG579500, Pavir.2NG579600, Pavir.2NG579700, Pavir.2NG580700, Pavir.2NG581800,
Pavir.2NG582500, Pavir.2NG582600, Pavir.2NG582700, Pavir.2NG583000, Pavir.2NG583700, Pavir.2NG583800, Pavir.2NG584500, Pavir.2NG584800, Pavir.2NG584900, Pavir.2NG586600, Pavir.2NG586900, Pavir.2NG587000, Pavir.2NG587100, Pavir.2NG588300, Pavir.2NG588700, Pavir.2NG588800, Pavir.2NG588900, Pavir.2NG589000, Pavir.2NG589300, Pavir.2NG589600, Pavir.2NG590600, Pavir.2NG590900, Pavir.2NG591100, Pavir.2NG591300, Pavir.2NG591800,
Pavir.2NG592000, Pavir.2NG592700, Pavir.2NG593100, Pavir.2NG593500, Pavir.2NG593700, Pavir.2NG593800, Pavir.2NG593900, Pavir.2NG594000, Pavir.2NG594400, Pavir.2NG594600, Pavir.2NG594800, Pavir.2NG594900, Pavir.2NG595000, Pavir.2NG595100, Pavir.2NG595500, Pavir.2NG595900, Pavir.2NG596100, Pavir.2NG597000, Pavir.2NG597300, Pavir.2NG597400, Pavir.2NG598000, Pavir.2NG598100, Pavir.2NG598300, Pavir.2NG598600, Pavir.2NG599100,
Pavir.2NG599200, Pavir.2NG599300, Pavir.2NG599800, Pavir.2NG600200, Pavir.2NG601800, Pavir.2NG602000, Pavir.2NG602200, Pavir.2NG602400, Pavir.2NG602700, Pavir.2NG602900, Pavir.2NG603500, Pavir.2NG604200, Pavir.2NG604700, Pavir.2NG605000, Pavir.2NG605200, Pavir.2NG606200, Pavir.2NG606700, Pavir.2NG607800, Pavir.2NG608100, Pavir.2NG608400, Pavir.2NG608600, Pavir.2NG608700, Pavir.2NG608800, Pavir.2NG609100, Pavir.2NG609400,
Pavir.2NG609800, Pavir.2NG610200, Pavir.2NG610500, Pavir.2NG610900, Pavir.2NG611800, Pavir.2NG612700, Pavir.2NG613400, Pavir.2NG613700, Pavir.2NG614200, Pavir.2NG614700, Pavir.2NG615300, Pavir.2NG616000, Pavir.2NG616100, Pavir.2NG616200, Pavir.2NG618000, Pavir.2NG618800, Pavir.2NG618900, Pavir.2NG619200, Pavir.2NG619300, Pavir.2NG619700, Pavir.2NG619900, Pavir.2NG620600, Pavir.2NG622000, Pavir.2NG623100, Pavir.2NG624100,
Pavir.2NG624600, Pavir.2NG624800, Pavir.2NG624900, Pavir.2NG625600, Pavir.2NG625900, Pavir.2NG626300, Pavir.2NG626800, Pavir.2NG627400, Pavir.2NG627500, Pavir.2NG627700, Pavir.2NG628500, Pavir.2NG628700, Pavir.2NG629100, Pavir.2NG630100, Pavir.2NG630200, Pavir.2NG631200, Pavir.2NG632200, Pavir.2NG632300, Pavir.2NG632800, Pavir.2NG633000, Pavir.2NG633700, Pavir.2NG634300, Pavir.2NG634500, Pavir.2NG634600, Pavir.2NG634700,
Pavir.2NG635800, Pavir.2NG636500, Pavir.2NG636800, Pavir.2NG637300, Pavir.2NG637400, Pavir.2NG637800, Pavir.2NG639100, Pavir.2NG640400, Pavir.2NG640600, Pavir.2NG640800, Pavir.2NG641600, Pavir.2NG641800, Pavir.2NG642000, Pavir.2NG642200, Pavir.2NG642300, Pavir.2NG642600, Pavir.2NG642800, Pavir.2NG643100, Pavir.2NG643400, Pavir.2NG643500, Pavir.2NG643700, Pavir.2NG643900, Pavir.2NG644000, Pavir.2NG644700, Pavir.2NG646100

Regulon: Pavir.J497500 targets
